GMP biosynthesis in Phocaeicola sartorii

Class: Purine metabolism. Proteins placed by automatic annotation (unreviewed entries).

Sub-pathway: GMP from XMP (L-Gln route)
Step 1 of 1: GMP synthase (glutamine-hydrolyzing) (EC 6.3.5.2). Genes: guaA (C802_01830, R9IH65)
  XMP + L-glutamine + ATP + H2O = GMP + L-glutamate + AMP + diphosphate + 2 H(+) [RHEA:11680]

Not placed at a step:
Other members. Genes: C802_01829 (R9I909)
